One subsystem of EMBL GEMs Legionella fallonii LLAP 10, a genome-scale metabolic model of Legionella fallonii LLAP 10: 13 reactions and 15 genes.
The model file names no subsystems; reactions are grouped by the subsystem or pathway that their identifiers have in BiGG, VMH, KEGG or MetaCyc, so a group may be only a fragment of its pathway.

reaction | equation | compartment | EC | gene rule | PMID
Aspartate kinase | L-Aspartate + ATP ⇌ 4-Phospho-L-aspartate + ADP | cytosol | 2.7.2.4 | WP_045095562.1 or WP_045095861.1 | -
Aspartate-semialdehyde dehydrogenase | L-Aspartate 4-semialdehyde + Nicotinamide adenine dinucleotide phosphate + Phosphate ⇌ 4-Phospho-L-aspartate + H+ + Nicotinamide adenine dinucleotide phosphate - reduced | cytosol | 1.2.1.11 | WP_045096134.1 | -
L-allo-threonine dehydrogenase | L-Allo-threonine + Nicotinamide adenine dinucleotide phosphate ⇌ L-2-Amino-3-oxobutanoate + H+ + Nicotinamide adenine dinucleotide phosphate - reduced | cytosol | 1.1.1.381 | WP_045094586.1 | -
Homoserine dehydrogenase (NADPH) | L-Homoserine + Nicotinamide adenine dinucleotide phosphate ⇌ L-Aspartate 4-semialdehyde + H+ + Nicotinamide adenine dinucleotide phosphate - reduced | cytosol | 1.1.1.3 | WP_045095562.1 | -
Dihydrodipicolinate synthase | L-Aspartate 4-semialdehyde + Pyruvate → 2,3-Dihydrodipicolinate + H+ + 2 H2O | cytosol | - | WP_045096148.1 | -
Dihydrodipicolinate reductase (NADPH) | 2,3-Dihydrodipicolinate + H+ + Nicotinamide adenine dinucleotide phosphate - reduced → Nicotinamide adenine dinucleotide phosphate + 2,3,4,5-Tetrahydrodipicolinate | cytosol | 1.3.1.26 | WP_045094511.1 | -
Tetrahydrodipicolinate succinylase | H2O + Succinyl-CoA + 2,3,4,5-Tetrahydrodipicolinate → Coenzyme A + N-Succinyl-2-L-amino-6-oxoheptanedioate | cytosol | 2.3.1.117 | WP_045095064.1 or WP_045097198.1 | -
Succinyldiaminopimelate transaminase | 2-Oxoglutarate + N-Succinyl-LL-2,6-diaminoheptanedioate ⇌ L-Glutamate + N-Succinyl-2-L-amino-6-oxoheptanedioate | cytosol | 2.6.1.17 | - | -
Homoserine kinase | ATP + L-Homoserine → ADP + H+ + O-Phospho-L-homoserine | cytosol | 2.7.1.39 | WP_045095563.1 | -
Threonine synthase | H2O + O-Phospho-L-homoserine → Phosphate + L-Threonine | cytosol | 4.2.3.1 | WP_045095564.1 | -
Lysine decarboxylase | H+ + L-Lysine → 1,5-Diaminopentane + CO2 | cytosol | 4.1.1.18 | WP_045094554.1 | -
Succinyl-diaminopimelate desuccinylase | H2O + N-Succinyl-LL-2,6-diaminoheptanedioate → LL-2,6-Diaminoheptanedioate + Succinate | cytosol | 3.5.1.18 | WP_045094986.1 or WP_045095063.1 or WP_084602154.1 | -
Diaminopimelate epimerase | LL-2,6-Diaminoheptanedioate ⇌ Meso-2,6-Diaminoheptanedioate | cytosol | 5.1.1.7 | WP_045096517.1 | -

Genes: WP_045096134.1, WP_045095562.1, WP_045095861.1, WP_045094586.1, WP_045096517.1, WP_045094511.1, WP_045096148.1, WP_045095563.1, WP_045094554.1, WP_045094986.1, WP_045095063.1, WP_084602154.1, WP_045095064.1, WP_045097198.1, WP_045095564.1

Subsystem: Threonine and Lysine Metabolism